Coenzyme metabolism > thiamine pyrophosphate biosynthesis > hydroxymethylpyrimidine diphosphate biosynthesis > hydroxymethylpyrimidine phosphate synthase (ThiC)
Quercus lobata, MapMan bin assignment (PLAZA 5.0)

Identifier: 7.2.1.1
Parent bin: Coenzyme metabolism > thiamine pyrophosphate biosynthesis > hydroxymethylpyrimidine diphosphate biosynthesis

Genes assigned to this bin (1):
- THIC (thiaminC)
